Cysteine and methionine metabolism - Theropithecus gelada (gelada)
KEGG pathway tge00270
Organism: Theropithecus gelada (gelada) (Eukaryotes > Animals > Mammals > Primates)
The steps and any description are KEGG's general ones. This genome's genes are matched to them by orthology.
Class: Metabolism > Amino acid metabolism

Methionine salvage pathway (module M00034, complete in this genome):
(1) L-Methionine => S-Adenosyl-L-methionine. Orthophosphate + Diphosphate + S-Adenosyl-L-methionine <=> ATP + L-Methionine + H2O (R00177, EC 2.5.1.6). Catalysed by S-adenosylmethionine synthetase: MAT2B (112626680), MAT1A (112631465), MAT2A (112636903).
(2) S-Adenosyl-L-methionine => S-Adenosylmethioninamine. S-Adenosyl-L-methionine + H+ <=> S-Adenosylmethioninamine + CO2 (R00178, EC 4.1.1.50). Catalysed by S-adenosylmethionine decarboxylase: AMD1 (112622258).
(3) S-Adenosylmethioninamine => 5'-Methylthioadenosine. S-Adenosylmethioninamine + Putrescine <=> 5'-Methylthioadenosine + Spermidine (R01920, EC 2.5.1.16). Catalysed by spermidine synthase: 112617023, SRM (112617030).
(4) 5'-Methylthioadenosine => 5-Methylthio-D-ribose. Reaction R01401. No gene is listed for this step.
(5) 5-Methylthio-D-ribose => S-Methyl-5-thio-D-ribose 1-phosphate. Reaction R04143. No gene is listed for this step.
* Alternative to steps 4-5: 5'-Methylthioadenosine => S-Methyl-5-thio-D-ribose 1-phosphate. 5'-Methylthioadenosine + Orthophosphate <=> Adenine + S-Methyl-5-thio-D-ribose 1-phosphate (R01402, EC 2.4.2.28). Catalysed by 5'-methylthioadenosine phosphorylase: MTAP (112607786); purine-nucleoside/S-methyl-5'-thioadenosine phosphorylase / adenosine deaminase: LACC1 (112610822).
(6) S-Methyl-5-thio-D-ribose 1-phosphate <=> S-Methyl-5-thio-D-ribulose 1-phosphate (R04420, EC 5.3.1.23). Catalysed by methylthioribose-1-phosphate isomerase: MRI1 (112612919).
(7) S-Methyl-5-thio-D-ribulose 1-phosphate => 2,3-Diketo-5-methylthiopentyl-1-phosphate. S-Methyl-5-thio-D-ribulose 1-phosphate <=> 2,3-Diketo-5-methylthiopentyl-1-phosphate + H2O (R07392, EC 4.2.1.109). Catalysed by methylthioribulose-1-phosphate dehydratase: APIP (112606014).
(8) 2,3-Diketo-5-methylthiopentyl-1-phosphate => 2-Hydroxy-3-keto-5-methylthiopentenyl-1-phosphate. Reaction R07393. No gene is listed for this step.
(9) 2-Hydroxy-3-keto-5-methylthiopentenyl-1-phosphate => 1,2-Dihydroxy-5-(methylthio)pent-1-en-3-one. Reaction R07394. No gene is listed for this step.
* Alternative to steps 8-9: 2,3-Diketo-5-methylthiopentyl-1-phosphate => 1,2-Dihydroxy-5-(methylthio)pent-1-en-3-one. 2,3-Diketo-5-methylthiopentyl-1-phosphate + H2O <=> 1,2-Dihydroxy-5-(methylthio)pent-1-en-3-one + Orthophosphate (R07395, EC 3.1.3.77). Catalysed by enolase-phosphatase E1: ENOPH1 (112624525).
(10) 1,2-Dihydroxy-5-(methylthio)pent-1-en-3-one => 4-Methylthio-2-oxobutanoic acid. 1,2-Dihydroxy-5-(methylthio)pent-1-en-3-one + Oxygen <=> 4-Methylthio-2-oxobutanoic acid + Formate (R07364, EC 1.13.11.54). Catalysed by 1,2-dihydroxy-3-keto-5-methylthiopentene dioxygenase: ADI1 (112604811).
(11) 4-Methylthio-2-oxobutanoic acid => L-Methionine. 4-Methylthio-2-oxobutanoic acid + L-Glutamate <=> L-Methionine + 2-Oxoglutarate (R07396, EC 2.6.1.5). Catalysed by tyrosine aminotransferase: TAT (112614254).

Methionine degradation (module M00035, complete in this genome):
(1) L-Methionine => S-Adenosyl-L-methionine. Reaction R00177 (MAT2B, MAT1A, MAT2A), as in step 1 of module M00034.
(2) S-Adenosyl-L-methionine => S-Adenosyl-L-homocysteine. S-Adenosyl-L-methionine + DNA cytosine <=> S-Adenosyl-L-homocysteine + 5-Methylcytosine in DNA (R04858, EC 2.1.1.37). Catalysed by DNA (cytosine-5)-methyltransferase 1: DNMT1 (112613572); DNA (cytosine-5)-methyltransferase 3: DNMT3A (112605006).
(3) S-Adenosyl-L-homocysteine => L-Homocysteine. S-Adenosyl-L-homocysteine + H2O <=> Adenosine + L-Homocysteine (R00192, EC 3.13.2.1). Catalysed by adenosylhomocysteinase: AHCYL1 (112614449), AHCYL2 (112620932), AHCY (112632645).
(4) L-Serine + L-Homocysteine => L-Cystathionine. L-Serine + L-Homocysteine <=> L-Cystathionine + H2O (R01290, EC 4.2.1.22). Catalysed by cystathionine beta-synthase: CBS (112620305).

Further reactions:
* L-Cystathionine => L-Homocysteine. L-Cystathionine + H2O <=> L-Homocysteine + Ammonia + Pyruvate (R01286, EC 4.4.1.13). Catalysed by kynurenine---oxoglutarate transaminase / cysteine-S-conjugate beta-lyase / glutamine---phenylpyruvate transaminase: KYAT1 (112607925), KYAT3 (112629974).
* L-Homocysteine => L-Methionine. 5-Methyltetrahydrofolate + L-Homocysteine <=> Tetrahydrofolate + L-Methionine (R00946, EC 2.1.1.13). Catalysed by 5-methyltetrahydrofolate--homocysteine methyltransferase: MTR (112608150).
* L-Cystathionine <=> L-Cysteine. L-Cystathionine + H2O <=> L-Cysteine + Ammonia + 2-Oxobutanoate (R01001, EC 4.4.1.1). Catalysed by cystathionine gamma-lyase: CTH (112629066).
* 4-Methylthio-2-oxobutanoic acid => L-Methionine. L-Methionine + H2O + Oxygen <=> 4-Methylthio-2-oxobutanoic acid + Ammonia + Hydrogen peroxide (R00648, EC 1.4.3.2). Catalysed by L-amino-acid oxidase: IL4I1 (112612627).
* S-Adenosyl-L-methionine => S-Adenosyl-L-homocysteine. S-Adenosyl-L-methionine + Glycine <=> S-Adenosyl-L-homocysteine + Sarcosine (R00367, EC 2.1.1.20). Catalysed by glycine N-methyltransferase: GNMT (112622332).
* S-Adenosylmethioninamine => 5'-Methylthioadenosine. S-Adenosylmethioninamine + Spermidine <=> 5'-Methylthioadenosine + Spermine (R02869, EC 2.5.1.22). Catalysed by spermine synthase: SMS (112615671).
* 1,2-Dihydroxy-5-(methylthio)pent-1-en-3-one => 3-(Methylthio)propanoate. 1,2-Dihydroxy-5-(methylthio)pent-1-en-3-one + Oxygen <=> 3-(Methylthio)propanoate + Formate + CO (R07363, EC 1.13.11.53). Catalysed by 1,2-dihydroxy-3-keto-5-methylthiopentene dioxygenase: ADI1.
* L-Homocysteine => L-Methionine. Betaine + L-Homocysteine <=> N,N-Dimethylglycine + L-Methionine (R02821, EC 2.1.1.5). Catalysed by betaine-homocysteine S-methyltransferase: BHMT (112626272).
* L-Homocysteine => L-Methionine. S-Methyl-L-methionine + L-Homocysteine <=> 2 L-Methionine (R11063, EC 2.1.1.10). Catalysed by homocysteine S-methyltransferase: BHMT2 (112626088).
* 2-Oxobutanoate <=> (S)-2-Aminobutanoate. (S)-2-Aminobutanoate + 2-Oxoglutarate <=> 2-Oxobutanoate + L-Glutamate (R10991, EC 2.6.1.42). Catalysed by branched-chain amino acid aminotransferase: BCAT2 (112612968), BCAT1 (112634307).
* (S)-2-Aminobutanoate => gamma-L-Glutamyl-L-2-aminobutyrate. ATP + L-Glutamate + (S)-2-Aminobutanoate <=> ADP + Orthophosphate + gamma-L-Glutamyl-L-2-aminobutyrate (R10993, EC 6.3.2.2). Catalysed by glutamate---cysteine ligase catalytic subunit: GCLC (112622879); glutamate---cysteine ligase regulatory subunit: GCLM (112604880).
* gamma-L-Glutamyl-L-2-aminobutyrate => Ophthalmate. ATP + gamma-L-Glutamyl-L-2-aminobutyrate + Glycine <=> ADP + Orthophosphate + Ophthalmate (R10994, EC 6.3.2.3). Catalysed by glutathione synthase: GSS (112633496).
* 2-Oxobutanoate <=> (S)-2-Aminobutanoate. L-Alanine + 2-Oxobutanoate <=> Pyruvate + (S)-2-Aminobutanoate (R10992, EC 2.6.1.44). Catalysed by alanine-glyoxylate transaminase / (R)-3-amino-2-methylpropionate-pyruvate transaminase: AGXT2 (112626357).
* L-Cysteine <=> Pyruvate. L-Cysteine + H2O <=> Hydrogen sulfide + Pyruvate + Ammonia (R00782, EC 4.4.1.1, 4.4.1.13). Catalysed by kynurenine---oxoglutarate transaminase / cysteine-S-conjugate beta-lyase / glutamine---phenylpyruvate transaminase: KYAT1, KYAT3; cystathionine gamma-lyase: CTH.
* L-Cysteine => 3-Sulfino-L-alanine. L-Cysteine + Oxygen <=> 3-Sulfino-L-alanine (R00893, EC 1.13.11.20). Catalysed by cysteine dioxygenase: CDO1 (112625760).
* 3-Sulfino-L-alanine => 3-Sulfinylpyruvate. 3-Sulfino-L-alanine + 2-Oxoglutarate <=> 3-Sulfinylpyruvate + L-Glutamate (R02619, EC 2.6.1.1). Catalysed by aspartate aminotransferase, cytoplasmic: GOT1L1 (112630527), GOT1 (112631144); aspartate aminotransferase, mitochondrial: GOT2 (112614332).
* L-Cysteine <=> Mercaptopyruvate. L-Cysteine + 2-Oxoglutarate <=> Mercaptopyruvate + L-Glutamate (R00895, EC 2.6.1.3). Catalysed by cysteine transaminase: CISD1 (112631869).
* Mercaptopyruvate => 3-Mercaptolactate. 3-Mercaptolactate + NAD+ <=> Mercaptopyruvate + NADH + H+ (R03104, EC 1.1.1.27). Catalysed by L-lactate dehydrogenase: 112605266, LDHAL6A (112606119), LDHA (112606355), LDHC (112606356), 112613909, 112624787, LDHAL6B (112627364), LDHB (112634676), 112634809, 112636501.
* Mercaptopyruvate => Pyruvate. Mercaptopyruvate + Thioredoxin <=> Hydrogen sulfide + Pyruvate + Thioredoxin disulfide (R03105, EC 2.8.1.2). Catalysed by thiosulfate/3-mercaptopyruvate sulfurtransferase: MPST (112632924), TST (112632925).
* L-Cysteine <=> Mercaptopyruvate. L-Cysteine + 2-Oxoglutarate <=> Mercaptopyruvate + Glutamate (R00896, EC 2.6.1.1). Catalysed by aspartate aminotransferase, cytoplasmic: GOT1L1, GOT1; aspartate aminotransferase, mitochondrial: GOT2.
* L-Cysteate <=> 3-Sulfopyruvate. L-Cysteate + 2-Oxoglutarate <=> 3-Sulfopyruvate + L-Glutamate (R02433, EC 2.6.1.1). Catalysed by aspartate aminotransferase, cytoplasmic: GOT1L1, GOT1; aspartate aminotransferase, mitochondrial: GOT2.
* L-Cystine => Thiocysteine. L-Cystine + H2O <=> Pyruvate + Ammonia + Thiocysteine (R02408, EC 4.4.1.1, 4.4.1.13). Catalysed by kynurenine---oxoglutarate transaminase / cysteine-S-conjugate beta-lyase / glutamine---phenylpyruvate transaminase: KYAT1, KYAT3; cystathionine gamma-lyase: CTH.
* L-Serine => Dehydroalanine. L-Serine <=> Dehydroalanine + H2O (R00590, EC 4.3.1.17). Catalysed by L-serine/L-threonine ammonia-lyase: SDS (112634631), SDSL (112634744).
* O-Phospho-L-serine <=> 3-Phosphonooxypyruvate. O-Phospho-L-serine + 2-Oxoglutarate <=> 3-Phosphonooxypyruvate + L-Glutamate (R04173, EC 2.6.1.52). Catalysed by phosphoserine aminotransferase: PSAT1 (112607845).
* 3-Phosphonooxypyruvate <=> 3-Phospho-D-glycerate. 3-Phospho-D-glycerate + NAD+ <=> 3-Phosphonooxypyruvate + NADH + H+ (R01513, EC 1.1.1.95). Catalysed by D-3-phosphoglycerate dehydrogenase / 2-oxoglutarate reductase: PHGDH (112626951).
* (2R)-3-Sulfolactate <=> 3-Sulfopyruvate. (2R)-3-Sulfolactate + NAD+ <=> 3-Sulfopyruvate + NADH + H+ (R07136, EC 1.1.1.37). Catalysed by malate dehydrogenase: MDH1 (112604713); malate dehydrogenase: MDH2 (112620393).

Modules complete in this genome:
* Methionine degradation (M00035)
* Methionine salvage pathway (M00034)
* Cysteine biosynthesis, homocysteine + serine => cysteine (M00338)
